Pathway: Nitrotoluene degradation - Desulfobacula toluolica
KEGG pathway dto00633
Organism: Desulfobacula toluolica (Prokaryotes > Bacteria > Thermodesulfobacteriota > Desulfobacula)
The steps and any description are KEGG's general ones. This genome's genes are matched to them by orthology.
Class: Metabolism > Xenobiotics biodegradation and metabolism

## Reactions
- Trinitrotoluene => 4-Hydroxylamino-2,6-dinitrotoluene. Trinitrotoluene + 2 NADPH + 2 H+ <=> 4-Hydroxylamino-2,6-dinitrotoluene + 2 NADP+ + H2O (R08014, EC 1.-.-.-). Catalysed by N-ethylmaleimide reductase: namA2 (TOL2_C41920).
- 2,4-Diamino-6-nitrotoluene <=> 2,4-Diamino-6-hydroxylaminotoluene (R08034, EC 1.12.99.6, 1.2.7.1, 1.2.7.4). Catalysed by pyruvate ferredoxin oxidoreductase alpha subunit: padG1 (TOL2_C02300), porA (TOL2_C40850); pyruvate ferredoxin oxidoreductase beta subunit: porB (TOL2_C40860); pyruvate ferredoxin oxidoreductase gamma subunit: padE1 (TOL2_C02320); anaerobic carbon-monoxide dehydrogenase iron sulfur subunit: TOL2_C04240, cooF (TOL2_C38120); anaerobic carbon-monoxide dehydrogenase catalytic subunit: cdh1 (TOL2_C00990), cdhA (TOL2_C11820), cooS (TOL2_C38110); hydrogenase small subunit: hysA (TOL2_C39200).
- 2,4-Diamino-6-hydroxylaminotoluene <=> 2,4,6-Triaminotoluene (R08035, EC 1.8.1.22). Catalysed by dissimilatory sulfite reductase alpha subunit: dsrA (TOL2_C05570); dissimilatory sulfite reductase beta subunit: dsrB (TOL2_C05580).
- Trinitrotoluene => 4-Hydroxylamino-2,6-dinitrotoluene. Trinitrotoluene + 2 NADH + 2 H+ <=> 4-Hydroxylamino-2,6-dinitrotoluene + 2 NAD+ + H2O (R08017, EC 1.-.-.-). Catalysed by N-ethylmaleimide reductase: namA2.
- Trinitrotoluene => 2-Hydroxylamino-4,6-dinitrotoluene. Trinitrotoluene + 2 NADH + 2 H+ <=> 2-Hydroxylamino-4,6-dinitrotoluene + 2 NAD+ + H2O (R08042, EC 1.-.-.-). Catalysed by N-ethylmaleimide reductase: namA2.
